A KEGG organism pathway
Organism: Pseudomonas fitomaticsae (Prokaryotes > Bacteria > other Gammaproteobacteria > Pseudomonas)
Derived from the reference map by orthology, which does not show that the pathway is active here.

## Reactions
  Phosphonoacetaldehyde => Acetaldehyde. Phosphonoacetaldehyde + H2O <=> Acetaldehyde + Orthophosphate (R00747, EC 3.11.1.1). Catalysed by phosphonoacetaldehyde hydrolase: KJY40_19005.
  2-Aminoethylphosphonate => Phosphonoacetaldehyde. 2-Aminoethylphosphonate + Pyruvate <=> Phosphonoacetaldehyde + L-Alanine (R04152, EC 2.6.1.37). Catalysed by 2-aminoethylphosphonate-pyruvate transaminase: KJY40_19000.
  N-Monomethyl-2-aminoethylphosphonate => Phosphonoacetaldehyde. N-Monomethyl-2-aminoethylphosphonate + Oxygen + H2O <=> Phosphonoacetaldehyde + Methylamine + Hydrogen peroxide (R13384, EC 1.5.3.27). Catalysed by 2-(methylaminoethyl)phosphonate oxidase: KJY40_28770.
  (2-Amino-1-hydroxyethyl)phosphonate => Glycine. (2-Amino-1-hydroxyethyl)phosphonate + Oxygen <=> Glycine + Orthophosphate (R10722, EC 1.13.11.78). Catalysed by 2-amino-1-hydroxyethylphosphonate dioxygenase (glycine-forming): KJY40_28765.
  2-Aminoethylphosphonate => Phosphonoacetaldehyde. 2-Aminoethylphosphonate + Oxygen + H2O <=> Phosphonoacetaldehyde + Ammonia + Hydrogen peroxide (R13389, EC 1.5.3.27). Catalysed by 2-(methylaminoethyl)phosphonate oxidase: KJY40_28770.

Name of this pathway: Phosphonate and phosphinate metabolism - Pseudomonas fitomaticsae
KEGG pathway pfit00440
Class: Metabolism > Metabolism of other amino acids

Natural products containing carbon-phosphorous bonds, so-called C-P compounds, are derivatives of phosphonate and phosphinate with substitution of alkyl group for hydrogen of phosphorus-hydrogen bonds. C-P compounds have been found in many organisms, but only protists and bacteria, mostly Actinobacteria, have biosynthetic capacity. A common reaction in the biosynthetic pathway is C-P bond forming reaction from phosphoenolpyruvate (PEP) to phosphonopyruvate (PnPy) catalyzed by PEP phosphomutase. 2-Aminoethylphosphonate (AEP) is the most abundant C-P compound in the natural world. AEP derivatives include phosphonoprotein, phosphonoglycan, and phosphonolipid. Other known C-P compounds are bioactive substances used in medicine (antibiotics) and agriculture (herbicide) such as fosfomycin, FR-33289, rhizocticin, and bialaphos.
